Menaquinone biosynthesis in Beggiatoa leptomitoformis D-402

Genome GCF_001305575.3 (Gammaproteobacteria); 4 of 12 orthologous groups present.

- MenH, 2-succinyl-6-hydroxy-2,4-cyclohexadiene-1-carboxylate synthase (COG0596; EC 4.2.99.20): AL038_RS01600 (WP_062148037.1, 260 aa), AL038_RS04525 (WP_083991426.1, 306 aa), AL038_RS09715 (WP_062152300.1, 283 aa), AL038_RS11020 (WP_062152778.1, 329 aa), AL038_RS15525 (WP_062154349.1, 321 aa), AL038_RS15935 (WP_062154492.1, 346 aa), AL038_RS16615 (WP_062154718.1, 260 aa), AL038_RS17530 (WP_062155042.1, 318 aa), AL038_RS18130 (WP_062155255.1, 275 aa)
- MenE/FadK, O-succinylbenzoic acid-CoA ligase (COG0318; EC 6.2.1.26): AL038_RS02845 (WP_062148738.1, 480 aa), AL038_RS10895 (WP_062152732.1, 542 aa)
- FadM, 1,4-dihydroxy-2-naphthoyl-CoA hydrolase (COG0824; EC 3.1.2.28): AL038_RS00480 (WP_062147425.1, 140 aa), AL038_RS02290 (WP_062148411.1, 167 aa), AL038_RS06415 (WP_062150635.1, 135 aa), AL038_RS09205 (WP_062152115.1, 144 aa), AL038_RS13235 (WP_062153543.1, 136 aa)
- MenA, 1,4-dihydroxy-2-naphthoate polyprenyltransferase (COG1575; EC 2.5.1.74): AL038_RS15795 (WP_062154436.1, 304 aa)
Not found in this genome: MenF (COG1169), MenD (COG1165), MenC (COG1441), MenB (COG0447), MqnA (COG1427), Add (COG1816), MtnN (COG0775), MqnD (COG2107)
